MapMan bin: Protein biosynthesis > ribosome biogenesis > large ribosomal subunit (LSU) > LSU processome > pre-60S ribosomal subunit nuclear export > export factor (NMD3)
Species: Aegilops tauschii
Database: MapMan bin assignment (PLAZA 5.0)
Identifier: 17.1.2.2.2.5
Parent bin: Protein biosynthesis > ribosome biogenesis > large ribosomal subunit (LSU) > LSU processome > pre-60S ribosomal subunit nuclear export

Genes assigned to this bin (1):
- AET1Gv20498700
